Arginine biosynthesis - Yersinia ruckeri YRB
KEGG pathway yru00220
Organism: Yersinia ruckeri YRB (Prokaryotes > Bacteria > Enterobacteria > Yersinia)
Genes are placed on KEGG's reference pathway by orthology. The organism may not use every step.
Class: Metabolism > Amino acid metabolism

Ornithine biosynthesis, glutamate => ornithine (module M00028, complete in this genome):
1. L-Glutamate => N-Acetyl-L-glutamate. Acetyl-CoA + L-Glutamate <=> CoA + N-Acetyl-L-glutamate (R00259, EC 2.3.1.1). Catalysed by amino-acid N-acetyltransferase: argA (BD65_1218).
2. N-Acetyl-L-glutamate => N-Acetyl-L-glutamate 5-phosphate. ATP + N-Acetyl-L-glutamate <=> ADP + N-Acetyl-L-glutamate 5-phosphate (R02649, EC 2.7.2.8). Catalysed by acetylglutamate kinase: argB (BD65_1824).
3. N-Acetyl-L-glutamate 5-phosphate => N-Acetyl-L-glutamate 5-semialdehyde. N-Acetyl-L-glutamate 5-semialdehyde + Orthophosphate + NADP+ <=> N-Acetyl-L-glutamate 5-phosphate + NADPH + H+ (R03443, EC 1.2.1.38). Catalysed by N-acetyl-gamma-glutamyl-phosphate reductase: argC (BD65_1825).
4. N-Acetyl-L-glutamate 5-semialdehyde => N-Acetylornithine. N-Acetylornithine + 2-Oxoglutarate <=> N-Acetyl-L-glutamate 5-semialdehyde + L-Glutamate (R02283, EC 2.6.1.11). Catalysed by acetylornithine/N-succinyldiaminopimelate aminotransferase: astC (BD65_2176).
5. N-Acetylornithine => L-Ornithine. N-Acetylornithine + H2O <=> Acetate + L-Ornithine (R00669, EC 3.5.1.16). Catalysed by acetylornithine deacetylase: argE (BD65_1826).

Arginine biosynthesis, ornithine => arginine (module M00844, complete in this genome):
1. Carbamoyl phosphate + L-Ornithine => L-Citrulline. Carbamoyl phosphate + L-Ornithine <=> Orthophosphate + L-Citrulline (R01398, EC 2.1.3.3). Catalysed by ornithine carbamoyltransferase: argF (BD65_2387).
2. L-Citrulline + L-Aspartate => N-(L-Arginino)succinate. ATP + L-Citrulline + L-Aspartate <=> AMP + Diphosphate + N-(L-Arginino)succinate (R01954, EC 6.3.4.5). Catalysed by argininosuccinate synthase: argG (BD65_1823).
3. N-(L-Arginino)succinate => L-Arginine + Fumarate. N-(L-Arginino)succinate <=> Fumarate + L-Arginine (R01086, EC 4.3.2.1). Catalysed by argininosuccinate lyase: argH (BD65_1822).

Ornithine-ammonia cycle (module M00978, partly present):
1. Ammonia => L-Glutamine. ATP + L-Glutamate + Ammonia <=> ADP + Orthophosphate + L-Glutamine (R00253, EC 6.3.1.2). Catalysed by glutamine synthetase: glnA (BD65_1950).
2. L-Glutamine => Carbamoyl phosphate. 2 ATP + L-Glutamine + HCO3- + H2O <=> 2 ADP + Orthophosphate + L-Glutamate + Carbamoyl phosphate (R00575, EC 6.3.5.5). Catalysed by carbamoyl-phosphate synthase large subunit: carB (BD65_2513); carbamoyl-phosphate synthase small subunit: carA (BD65_2512).
3. Carbamoyl phosphate => L-Citrulline. Reaction R01398 (argF), as in step 1 of module M00844.
4. L-Citrulline => N-(L-Arginino)succinate. Reaction R01954 (argG), as in step 2 of module M00844.
5. N-(L-Arginino)succinate => L-Arginine. Reaction R01086 (argH), as in step 3 of module M00844.
6. L-Arginine => CO2 + Ammonia. Reaction R13308. No gene is listed for this step.

Further reactions:
  N-Acetyl-L-citrulline => L-Citrulline. N-Acetyl-L-citrulline + H2O <=> Acetate + L-Citrulline (R09107, EC 3.5.1.16). Catalysed by acetylornithine deacetylase: argE.
  L-Glutamate <=> Ammonia. L-Glutamate + NADP+ + H2O <=> 2-Oxoglutarate + Ammonia + NADPH + H+ (R00248, EC 1.4.1.4). Catalysed by glutamate dehydrogenase (NADP+): BD65_2103.
  L-Arginine <=> L-Citrulline. L-Arginine + H2O <=> L-Citrulline + Ammonia (R00552, EC 3.5.3.6). Catalysed by arginine deiminase: arcA (BD65_618).
  L-Glutamine => Ammonia. L-Glutamine + H2O <=> L-Glutamate + Ammonia (R00256, EC 3.5.1.2, 6.3.5.5). Catalysed by glutaminase: glsA (BD65_1318), glsA (BD65_624); carbamoyl-phosphate synthase large subunit: carB; carbamoyl-phosphate synthase small subunit: carA.
  2-Oxoglutarate => L-Glutamate. L-Alanine + 2-Oxoglutarate <=> Pyruvate + L-Glutamate (R00258, EC 2.6.1.2). Catalysed by alanine-synthesizing transaminase: BD65_849.
  2-Oxoglutarate => L-Glutamate. L-Aspartate + 2-Oxoglutarate <=> Oxaloacetate + L-Glutamate (R00355, EC 2.6.1.1). Catalysed by aspartate aminotransferase: aspC (BD65_3264).

Compounds on the reference map, across all species:
CO2; Ammonia; L-Glutamate; 2-Oxoglutarate; L-Aspartate; L-Arginine; L-Glutamine; L-Ornithine; Urea; Fumarate; Carbamoyl phosphate; L-Citrulline; N-Acetylornithine; N-Acetyl-L-glutamate; Urea-1-carboxylate; N-Acetyl-L-glutamate 5-semialdehyde; N-(L-Arginino)succinate; N-Acetyl-L-glutamate 5-phosphate; N-Acetyl-L-citrulline; LysW-L-glutamate; LysW-L-glutamyl 5-phosphate; LysW-L-glutamate 5-semialdehyde; LysW-L-ornithine

Modules complete in this genome:
  Ornithine biosynthesis, glutamate => ornithine (M00028)
  Arginine biosynthesis, ornithine => arginine (M00844)

Related pathways:
  Citrate cycle (TCA cycle); Pyrimidine metabolism; Alanine, aspartate and glutamate metabolism; Arginine and proline metabolism; D-Amino acid metabolism; Nitrogen metabolism
